UDP-alpha-D-xylose biosynthesis in Aliirhizobium wenxiniae

Class: Nucleotide-sugar biosynthesis. Proteins placed by automatic annotation (unreviewed entries).

Other members. Genes: HNQ72_003350 (A0A7X0D0J6)
